Organism: Tripterygium wilfordii
Source: MapMan bin assignment (PLAZA 5.0)

Alpha (5):
TWI56G0860, TWI56G1107, TWI75G1868, TWI36G1755, TWI56G1381

Beta (7):
TWI14G0690, TWI09G0036, TWI60G0995, TWI81G0700, TWI53G0819, TWI36G1237, TWI73G0089

MapMan bin: Carbohydrate metabolism > starch metabolism > degradation > hydrolysis and phosphorolysis > amylase activities
Identifier: 3.2.3.3.1
Parent bin: Carbohydrate metabolism > starch metabolism > degradation > hydrolysis and phosphorolysis
Child terms with annotated genes: Carbohydrate metabolism > starch metabolism > degradation > hydrolysis and phosphorolysis > amylase activities > alpha amylase (5); Carbohydrate metabolism > starch metabolism > degradation > hydrolysis and phosphorolysis > amylase activities > beta amylase (7)
